Alanine, aspartate and glutamate metabolism in unclassified Sutterella (metagenomic species pangenome msp_0919)
Subsystem of Gut microbiome atlas model msp_0919, a genome-scale metabolic model of unclassified Sutterella (metagenomic species pangenome msp_0919). It holds 13 reactions.
The model file names no subsystems; reactions are grouped by the subsystem or pathway that their identifiers have in BiGG, VMH, KEGG or MetaCyc, so a group may be only a fragment of its pathway.

1. L-Glutamate:NADP+ oxidoreductase (deaminating) (rxn00184), EC 1.4.1.3, 1.4.1.4
   NADPH + NH3 + 2-Oxoglutarate + H+ → H2O + NADP + L-Glutamate  (cytosol)

2. L-Glutamate:ammonia ligase (ADP-forming) (rxn00187), EC 6.3.1.2
   ATP + NH3 + L-Glutamate → ADP + Phosphate + L-Glutamine + H+  (cytosol)

3. L-Glutamate:NADP+ oxidoreductase (transaminating) (rxn00085), EC 1.4.1.13
   NADPH + 2-Oxoglutarate + L-Glutamine + H+ → NADP + 2 L-Glutamate  (cytosol)

4. 4-Aminobutanoate:2-oxoglutarate aminotransferase (rxn01204), EC 2.6.1.19
   2-Oxoglutarate + GABA ⇌ L-Glutamate + 4-Oxobutanoate  (cytosol)

5. Succinate-semialdehyde:NADP+ oxidoreductase (rxn00509), EC 1.2.1.16
   H2O + NADP + 4-Oxobutanoate → NADPH + Succinate + 2 H+  (cytosol)

6. L-Glutamine amidohydrolase (rxn00189), EC 3.5.1.2, 3.5.1.38, 6.3.5.5
   H2O + L-Glutamine → NH3 + L-Glutamate  (cytosol)

7. L-Glutamine:D-fructose-6-phosphate aminotransferase (hexose (rxn00555), EC 2.6.1.16
   L-Glutamine + D-fructose-6-phosphate → L-Glutamate + D-Glucosamine phosphate  (cytosol)

8. L-Asparagine amidohydrolase (rxn00342), EC 3.5.1.1, 3.5.1.38
   H2O + L-Asparagine → NH3 + L-Aspartate  (cytosol)

9. L-Aspartic acid:oxygen oxidoreductase (deaminating) (rxn00262), EC 1.4.3.2, 1.4.3.16
   H2O + O2 + L-Aspartate → NH3 + H2O2 + Oxaloacetate  (cytosol)

10. L-Aspartate ammonia-lyase (rxn00347), EC 3.5.1.38, 4.3.1.1
   L-Aspartate → NH3 + Fumarate  (cytosol)

11. L-Aspartate racemase (rxn00348), EC 5.1.1.13
   L-Aspartate ⇌ D-Aspartate  (cytosol)

12. L-Citrulline:L-aspartate ligase (AMP-forming) (rxn01434), EC 6.3.4.5
   ATP + L-Aspartate + Citrulline ⇌ PPi + AMP + L-Argininosuccinate  (cytosol)

13. N-(L-Argininosuccinate) arginie-lyase (rxn00802), EC 4.3.2.1
   L-Argininosuccinate → L-Arginine + Fumarate  (cytosol)